# RNA biosynthesis > RNA polymerase II-dependent transcription > transcription elongation

Organism: Lactuca sativa
Source: MapMan bin assignment (PLAZA 5.0)

RNA biosynthesis > RNA polymerase II-dependent transcription > transcription elongation > PAF1C transcription initiation and elongation complex (11):
Lsat_1_v5_gn_1_13541 Lsat_1_v5_gn_1_36740 Lsat_1_v5_gn_2_40361 Lsat_1_v5_gn_3_15640 Lsat_1_v5_gn_3_57821 Lsat_1_v5_gn_4_97461 Lsat_1_v5_gn_5_141221 Lsat_1_v5_gn_5_23161 Lsat_1_v5_gn_6_103081 Lsat_1_v5_gn_6_46660 Lsat_1_v5_gn_7_34720

RNA biosynthesis > RNA polymerase II-dependent transcription > transcription elongation > ELONGATOR transcription elongation complex (12):
- Lsat_1_v5_gn_3_56041
- Lsat_1_v5_gn_8_42541
- Lsat_1_v5_gn_8_16481
- Lsat_1_v5_gn_5_29040
- Lsat_1_v5_gn_1_8721
- Lsat_1_v5_gn_4_105120
- Lsat_1_v5_gn_8_12861
- Lsat_1_v5_gn_8_21281
- Lsat_1_v5_gn_4_67481
- Lsat_1_v5_gn_6_15620
- Lsat_1_v5_gn_3_79681
- Lsat_1_v5_gn_1_79261

RNA biosynthesis > RNA polymerase II-dependent transcription > transcription elongation > SPT4-SPT5 transcription elongation complex (2):
Lsat_1_v5_gn_1_108541, Lsat_1_v5_gn_3_132801

RNA biosynthesis > RNA polymerase II-dependent transcription > transcription elongation > SPT6-IWS1 transcription elongation complex (7):
Lsat_1_v5_gn_3_20800, Lsat_1_v5_gn_3_88780, Lsat_1_v5_gn_4_127021, Lsat_1_v5_gn_4_67501, Lsat_1_v5_gn_8_83860, Lsat_1_v5_gn_9_1421, Lsat_1_v5_gn_9_32200

RNA biosynthesis > RNA polymerase II-dependent transcription > transcription elongation > regulatory protein (MINIYO) (1):
- Lsat_1_v5_gn_3_47300

RNA biosynthesis > RNA polymerase II-dependent transcription > transcription elongation > TFIIs transcription elongation factor (2):
Lsat_1_v5_gn_9_60240, Lsat_1_v5_gn_2_126800

Identifier: 15.3.5
Parent bin: RNA biosynthesis > RNA polymerase II-dependent transcription
Child terms with annotated genes: RNA biosynthesis > RNA polymerase II-dependent transcription > transcription elongation > PAF1C transcription initiation and elongation complex (11); RNA biosynthesis > RNA polymerase II-dependent transcription > transcription elongation > ELONGATOR transcription elongation complex (12); RNA biosynthesis > RNA polymerase II-dependent transcription > transcription elongation > SPT4-SPT5 transcription elongation complex (2); RNA biosynthesis > RNA polymerase II-dependent transcription > transcription elongation > SPT6-IWS1 transcription elongation complex (7); RNA biosynthesis > RNA polymerase II-dependent transcription > transcription elongation > regulatory protein (MINIYO) (1); RNA biosynthesis > RNA polymerase II-dependent transcription > transcription elongation > TFIIs transcription elongation factor (2)
